Organism: Natrinema salaciae. Proteins placed by automatic annotation (unreviewed entries).

Sub-pathway: L-serine from 3-phospho-D-glycerate
Step 1 of 3: phosphoglycerate dehydrogenase (EC 1.1.1.95). Genes: SAMN04489841_2247 (A0A1H9IJ18)
  (2R)-3-phosphoglycerate + NAD(+) = 3-phosphooxypyruvate + NADH + H(+) [RHEA:12641]

Not placed at a step:
Other members. Genes: SAMN04489841_2244 (A0A1H9IIL6)

Pathway: L-serine biosynthesis (amino-acid biosynthesis) in Natrinema salaciae.
